superpathway of geranylgeranyl diphosphate biosynthesis II (via MEP)

Organism: Oryza barthii
Source: ObarthiiCyc enzyme list, placed on PMN pathways by enzyme name (computationally predicted pathway/genome database)

Reactions in order:
[trans, trans-farnesyl diphosphate biosynthesis]
1. prenyl diphosphate <=> 3-methylbut-3-en-1-yl diphosphate (EC 5.3.3.2; IPPISOM-RXN)
   enzyme: isopentenyl-diphosphate Delta-isomerase, encoded by OBART02G35650, OBART05G16440, OBART07G17800
2. prenyl diphosphate + 3-methylbut-3-en-1-yl diphosphate => geranyl diphosphate + diphosphate (EC 2.5.1.1; GPPSYN-RXN)
   enzyme: geranyl diphosphate synthase, encoded by OBART08G05430, OBART07G19970
3. geranyl diphosphate + 3-methylbut-3-en-1-yl diphosphate => (2E,6E)-farnesyl diphosphate + diphosphate (EC 2.5.1.10; FPPSYN-RXN)
   enzyme: farnesyl diphosphate synthase, encoded by OBART04G28030, OBART04G28040, OBART01G27900, OBART07G19970, OBART05G24530
   follows step 1
[geranylgeranyl diphosphate biosynthesis]
4. (2E,6E)-farnesyl diphosphate + 3-methylbut-3-en-1-yl diphosphate => geranylgeranyl diphosphate + diphosphate (EC 2.5.1.29; FARNESYLTRANSTRANSFERASE-RXN)
   enzyme: geranylgeranyl diphosphate synthase, encoded by OBART01G09360, OBART01G27900, OBART07G19970, OBART05G24530
[methylerythritol phosphate pathway I]
5. H+ + pyruvate + D-glyceraldehyde 3-phosphate => 1-deoxy-D-xylulose 5-phosphate + CO2 (EC 2.2.1.7; DXS-RXN)
   enzyme: 1-deoxy-D-xylulose-5-phosphate synthase, encoded by OBART06G02820, OBART07G05850, OBART05G16180, OBART07G25420
6. 1-deoxy-D-xylulose 5-phosphate + NADPH + H+ => 2-C-methyl-D-erythritol 4-phosphate + NADP+ (EC 1.1.1.267; DXPREDISOM-RXN)
   enzyme: 1-deoxy-D-xylulose 5-phosphate reductoisomerase, encoded by OBART07G05850, OBART01G00500
7. H+ + 2-C-methyl-D-erythritol 4-phosphate + CTP => 4-(cytidine 5'-diphospho)-2-C-methyl-D-erythritol + diphosphate (EC 2.7.7.60; 2.7.7.60-RXN)
   enzyme: 2-C-methyl-D-erythritol 4-phosphate cytidylyltransferase, encoded by OBART01G39790
8. 4-(cytidine 5'-diphospho)-2-C-methyl-D-erythritol + ATP => H+ + 2-phospho-4-(cytidine 5'-diphospho)-2-C-methyl-D-erythritol + ADP (EC 2.7.1.148; 2.7.1.148-RXN)
   enzyme: 4-(cytidine 5'-diphospho)-2-C-methyl-D-erythritol kinase, encoded by OBART01G34170
9. 2-phospho-4-(cytidine 5'-diphospho)-2-C-methyl-D-erythritol => 2-C-methyl-D-erythritol-2,4-cyclodiphosphate + CMP (EC 4.6.1.12; RXN0-302)
   enzyme: 2-C-methyl-D-erythritol 2,4-cyclodiphosphate synthase, encoded by OBART02G27930
10. 2-C-methyl-D-erythritol-2,4-cyclodiphosphate + a reduced flavodoxin => (E)-4-hydroxy-3-methylbut-2-en-1-yl diphosphate + an oxidized flavodoxin + H2O + H+ (EC 1.17.7.3; RXN-15878)
   no enzyme is linked to this step in the database
11. (E)-4-hydroxy-3-methylbut-2-en-1-yl diphosphate + 2 reduced ferredoxin [iron-sulfur] cluster + 2 H+ => 3-methylbut-3-en-1-yl diphosphate + 2 oxidized ferredoxin [iron-sulfur] cluster + H2O (EC 1.17.7.4; ISPH2-RXN)
   enzyme: isopentenyl-diphosphate:NAD(P)+ oxidoreductase, encoded by OBART03G33030, OBART03G33040
12. (E)-4-hydroxy-3-methylbut-2-en-1-yl diphosphate + 2 reduced ferredoxin [iron-sulfur] cluster + 2 H+ => prenyl diphosphate + 2 oxidized ferredoxin [iron-sulfur] cluster + H2O (EC 1.17.7.4; RXN0-884)
   enzyme: dimethylallyl-diphosphate:NAD(P)+ oxidoreductase, encoded by OBART03G33030, OBART03G33040
   follows step 10

Genes (20): OBART02G35650, OBART05G16440, OBART07G17800, OBART08G05430, OBART07G19970, OBART04G28030, OBART04G28040, OBART01G27900, OBART05G24530, OBART01G09360, OBART06G02820, OBART07G05850, OBART05G16180, OBART07G25420, OBART01G00500, OBART01G39790, OBART01G34170, OBART02G27930, OBART03G33030, OBART03G33040

Identifier: PWY-5121
Synonyms: GGPP biosynthesis II (plastidic)
Pathway class: Diterpenoid Biosynthesis; Geranylgeranyl Diphosphate Biosynthesis
Sub-pathways: geranylgeranyl diphosphate biosynthesis; trans, trans-farnesyl diphosphate biosynthesis; methylerythritol phosphate pathway I
Evidence in the reference record: computational

Summary (from the reference record of this pathway):
Geranylgeranyl diphosphate (also known as geranylgeranyl pyrophosphate, or GGPP) is a crucial compound involved in the biosynthesis of a number of classes of metabolites and geranylgeranyl diphosphate is also used in posttranslational modifications of proteins (geranylgeranylation) which is important for membrane adhesion as well as the function of some proteins [PMID 11500541, 16183844]. In Arabidopsis, GGPP can be made in the cytosol, via mevalonate (shown in superpathway of geranylgeranyldiphosphate biosynthesis I (via mevalonate)) or in the plastid, via MEP, (depicted in this pathway). The GGPP made in these different locations has different fates. In plants, cytosolic GGPP is mainly used in the geranylgeranylation of proteins [PMID 12427975]. The GGPP synthesized in the plastids is an intermediate in the biosynthesis of essentail compounds such as chlorophylls, carotenoids, tocopherols, plastoquinones, and gibberellins [PMID 12427975], as well as a variety of secondary metabolites. GGPP may be synthesized from (2E,6E)-farnesyl diphosphate either by dedicated enzymes, such as the farnesyltranstransferase of Saccharomyces cerevisiae S288C, or by the action of polyprenyl transferases such as the solanesyl diphosphate synthase from Rhodobacter capsulatus or octaprenyl diphosphate synthase from Escherichia coli K12. It should be noted that the building blocks for (2E,6E)-farnesyl diphosphate are synthesized in different organisms by different pathways. While most eukaryotes and some bacteria use the mevalonate pathway I, most bacteria, as well as green algae utilize the methylerythritol phosphate pathway I (as described in the two superpathways superpathway of geranylgeranyldiphosphate biosynthesis I (via mevalonate) and superpathway of geranylgeranyl diphosphate biosynthesis II (via MEP)).
